Organism: Thermoleptolyngbya sichuanensis A183. Proteins placed by automatic annotation (unreviewed entries).

Sub-pathway: agmatine from L-arginine
Step 1 of 1: arginine decarboxylase (EC 4.1.1.19). Genes: speA (HPC62_05495, A0A6M8BAE1)
  L-arginine + H(+) = agmatine + CO2 [RHEA:17641]

Pathway: agmatine biosynthesis (amine and polyamine biosynthesis) in Thermoleptolyngbya sichuanensis A183.
